# Glycine, serine and threonine metabolism - Exiguobacterium antarcticum
KEGG pathway ean00260
Organism: Exiguobacterium antarcticum (Prokaryotes > Bacteria > Bacilli > Exiguobacterium)
Derived from the reference map by orthology, which does not show that the pathway is active here.
Class: Metabolism > Amino acid metabolism

Glycine cleavage system (module M00621, complete in this genome)
1) Glycine + Lipoylprotein <=> [Protein]-S8-aminomethyldihydrolipoyllysine + CO2 (R03425, EC 1.4.4.2). Catalysed by glycine cleavage system P protein (glycine dehydrogenase) subunit 1: gcvPA (Eab7_0859); glycine cleavage system P protein (glycine dehydrogenase) subunit 2: gcvPB (Eab7_0860).
2) [Protein]-S8-aminomethyldihydrolipoyllysine + Tetrahydrofolate <=> Dihydrolipoylprotein + 5,10-Methylenetetrahydrofolate + Ammonia (R04125, EC 2.1.2.10). Catalysed by glycine cleavage system T protein (aminomethyltransferase): gcvT (Eab7_0858).
3) Dihydrolipoylprotein => Lipoylprotein. Dihydrolipoylprotein + NAD+ <=> Lipoylprotein + NADH + H+ (R03815, EC 1.8.1.4). Catalysed by dihydrolipoyl dehydrogenase: Eab7_0888, Eab7_1857, pdhD (Eab7_0358).
4) From the substrate of step 2: Glycine + Tetrahydrofolate => Ammonia + 5,10-Methylenetetrahydrofolate. Glycine + Tetrahydrofolate + NAD+ <=> 5,10-Methylenetetrahydrofolate + Ammonia + CO2 + NADH + H+ (R01221, EC 1.4.1.27). Catalysed by glycine cleavage system P protein (glycine dehydrogenase) subunit 1: gcvPA; glycine cleavage system P protein (glycine dehydrogenase) subunit 2: gcvPB; dihydrolipoyl dehydrogenase: Eab7_0888, Eab7_1857, pdhD; glycine cleavage system T protein (aminomethyltransferase): gcvT; glycine cleavage system H protein: gcvH (Eab7_2193).

Further reactions
* L-Aspartate => 4-Phospho-L-aspartate. ATP + L-Aspartate <=> ADP + 4-Phospho-L-aspartate (R00480, EC 2.7.2.4). Catalysed by aspartate kinase: lysC (Eab7_0462).
* 4-Phospho-L-aspartate => L-Aspartate 4-semialdehyde. L-Aspartate 4-semialdehyde + Orthophosphate + NADP+ <=> 4-Phospho-L-aspartate + NADPH + H+ (R02291, EC 1.2.1.11). Catalysed by aspartate-semialdehyde dehydrogenase: asd (Eab7_0463).
* Glycine <=> L-Serine. 5,10-Methylenetetrahydrofolate + Glycine + H2O <=> Tetrahydrofolate + L-Serine (R00945, EC 2.1.2.1). Catalysed by glycine hydroxymethyltransferase: glyA (Eab7_2501).
* L-Serine => Pyruvate. L-Serine <=> Pyruvate + Ammonia (R00220, EC 4.3.1.17). Catalysed by L-serine dehydratase: Eab7_1764, Eab7_1765.
* 3-Phospho-D-glycerate <=> 3-Phosphonooxypyruvate. 3-Phospho-D-glycerate + NAD+ <=> 3-Phosphonooxypyruvate + NADH + H+ (R01513, EC 1.1.1.95). Catalysed by D-3-phosphoglycerate dehydrogenase / 2-oxoglutarate reductase: serA (Eab7_1551).
* L-Cystathionine <=> L-Cysteine. L-Cystathionine + H2O <=> L-Cysteine + Ammonia + 2-Oxobutanoate (R01001, EC 4.4.1.1). Catalysed by cystathionine gamma-lyase / homocysteine desulfhydrase: Eab7_2188.
* Glycine <=> L-2-Amino-3-oxobutanoic acid. Acetyl-CoA + Glycine <=> CoA + L-2-Amino-3-oxobutanoic acid (R00371, EC 2.3.1.29). Catalysed by glycine C-acetyltransferase: Eab7_1005.
* Aminoacetone => Methylglyoxal. Aminoacetone + H2O + Oxygen <=> Methylglyoxal + Ammonia + Hydrogen peroxide (R02529, EC 1.4.3.4). Catalysed by monoamine oxidase: Eab7_1342.
* L-Threonine => L-2-Amino-3-oxobutanoic acid. L-Threonine + NAD+ <=> L-2-Amino-3-oxobutanoic acid + NADH + H+ (R01465, EC 1.1.1.103). Catalysed by threonine 3-dehydrogenase: tdh (Eab7_1004).
* L-Serine => Phosphatidylserine. CDP-diacylglycerol + L-Serine <=> CMP + Phosphatidylserine (R01800, EC 2.7.8.8). Catalysed by CDP-diacylglycerol---serine O-phosphatidyltransferase: pssA (Eab7_0716).
* L-Serine => L-Tryptophan. L-Serine + Indoleglycerol phosphate <=> L-Tryptophan + D-Glyceraldehyde 3-phosphate + H2O (R02722, EC 4.2.1.20). Catalysed by tryptophan synthase alpha chain: trpA (Eab7_0898); tryptophan synthase beta chain: trpB (Eab7_0897).
* D-Glycerate => 2-Phospho-D-glycerate. D-Glycerate + ATP <=> 2-Phospho-D-glycerate + ADP (R08572, EC 2.7.1.165). Catalysed by glycerate 2-kinase: Eab7_2398.
* 2-Phospho-D-glycerate <=> 3-Phospho-D-glycerate (R01518, EC 5.4.2.11, 5.4.2.12). Catalysed by 2,3-bisphosphoglycerate-dependent phosphoglycerate mutase: Eab7_2815; 2,3-bisphosphoglycerate-independent phosphoglycerate mutase: gpmI (Eab7_2237).

Modules complete in this genome
* Glycine cleavage system (M00621)
